sucrose biosynthesis I (from photosynthesis) in Pelvetia canaliculata
Subsystem of phaeogem Pelvetia canaliculata, a genome-scale metabolic model of Pelvetia canaliculata. It holds 5 reactions and 34 genes.

1. 1,6-Diphosphofructose aldolase (F16ALDOLASE-RXN)
   β-D-fructofuranose 1,6-bisphosphate <=> D-glyceraldehyde 3-phosphate + glycerone phosphate  (cytosol)
   Genes: (P_canaliculata_contig7855_21540_1) or (P_canaliculata_contig517_17991_1) or (P_canaliculata_contig708_20587_1) or (P_canaliculata_contig16258_7690_1) or (P_canaliculata_contig16885_8381_1) or (P_canaliculata_contig12197_2893_1) or (P_canaliculata_contig40363_15865_1) or (P_canaliculata_contig671_20138_1) or (P_canaliculata_contig15617_6999_1) or (P_canaliculata_contig815_21917_1 and P_canaliculata_contig12197_2893_1) or (P_canaliculata_contig125164_3284_1 and P_canaliculata_contig7855_21540_1) or (P_canaliculata_contig125164_3284_1) or (P_canaliculata_contig7956_21638_1)

2. D-Glyceraldehyde-3-phosphate:NAD+ oxidoreductase(phosphorylating) (GAPOXNPHOSPHN-RXN)
   phosphate + NAD+ + D-glyceraldehyde 3-phosphate <=> H+ + 3-phospho-D-glyceroyl phosphate + NADH  (cytosol)
   Genes: (P_canaliculata_contig12905_3768_1) or (P_canaliculata_contig9239_23225_1) or (P_canaliculata_contig19422_9748_1) or (P_canaliculata_contig6962_20430_1 and P_canaliculata_contig19422_9748_1) or (P_canaliculata_contig7422_21010_1)

3. ATP:3-phospho-D-glycerate 1-phosphotransferase (PHOSGLYPHOS-RXN)
   3-phospho-D-glycerate + ATP <=> 3-phospho-D-glyceroyl phosphate + ADP  (cytosol)
   Genes: (P_canaliculata_contig36552_15078_1 and P_canaliculata_contig58367_18956_1) or (P_canaliculata_contig18777_9453_1) or (P_canaliculata_contig307_13689_1 and P_canaliculata_contig1_1_1) or (P_canaliculata_contig36552_15078_1) or (P_canaliculata_contig58367_18956_1) or (P_canaliculata_contig4383_16564_1 and P_canaliculata_contig18777_9453_1) or (P_canaliculata_contig2727_12636_1) or (P_canaliculata_contig307_13689_1) or (P_canaliculata_contig32_14002_1) or (P_canaliculata_contig136643_4707_1) or (P_canaliculata_contig2727_12635_1 and P_canaliculata_contig2727_12636_1) or (P_canaliculata_contig1_1_1) or (P_canaliculata_contig4383_16564_1) or (P_canaliculata_contig36552_15078_1 and P_canaliculata_contig32_14002_1 and P_canaliculata_contig58367_18956_1)

4. D-fructose 1,6-diphosphatase (F16BDEPHOS-RXN)
   β-D-fructofuranose 1,6-bisphosphate + H2O => β-D-fructofuranose 6-phosphate + phosphate  (cytosol)
   Genes: (P_canaliculata_contig137_4764_1) or (P_canaliculata_contig304_13617_1) or (P_canaliculata_contig25963_12241_1) or (P_canaliculata_contig383_15443_1) or (P_canaliculata_contig383_15443_1 and P_canaliculata_contig25963_12241_1)

5. beta-D-Glucose 6-phosphate ketol-isomerase (PGLUCISOM-RXN)
   α-D-glucose 6-phosphate <=> β-D-fructofuranose 6-phosphate  (cytosol)
   Genes: (P_canaliculata_contig14550_5783_1) or (P_canaliculata_contig212_10534_1) or (P_canaliculata_contig112342_1594_1)